Organism: Canis lupus familiaris
Source: Rat Genome Database Pathway Ontology annotations
Evidence codes: ISO sequence orthology

Genes annotated directly: ISO from SMPDB (20):
FGB, F7, GGCX, KLKB1, PLAT, F13B, F2, F11, F3, F10, FGA, F8, F12, F9, F13A1, F5, FGG, COL1A1, PLG, VKORC1

Pathway: alteplase pharmacodynamics pathway
The pathway of alteplase-target interaction and of the biochemical or physiological responses to drug. Alteplase is one of several recombinant tissue plasminogen activators. Alteplase is used for treatment of myocardial infarction and ischemic stroke, among others. Genetic variations can cause differences in the response of the organism to the drug.
Identifier: PW:0001637
Parent terms: is a alteplase drug pathway
